Organism: Fragaria vesca
Source: MapMan bin assignment (PLAZA 5.0)

Genes assigned to this bin (1):
- FvH4_3g41590

MapMan bin: Cytoskeleton organisation > nuclear dynamics > nuclear movement > SUN-WIP cytoskeleton-nucleoskeleton-linker complex > outer nuclear envelope component WIP
Identifier: 20.4.2.1.2
Parent bin: Cytoskeleton organisation > nuclear dynamics > nuclear movement > SUN-WIP cytoskeleton-nucleoskeleton-linker complex
